A KEGG organism pathway
Organism: Salvelinus namaycush (lake trout) (Eukaryotes > Animals > Fishes > other Teleostei)
Derived from the reference map by orthology, which does not show that the pathway is active here.

Interactions and regulation (reference wiring, genes placed by orthology):
- 120020248 [EGFR] group (120020248 [EGFR], 120028154 [EGFR], 120051015 [EGFR], 120055996 [EGFR]) activates 120048816 [SHC1].
- 120048816 [SHC1] activates sos2/120032369 [SOS]/120065085 [SOS].
- sos2/120032369 [SOS]/120065085 [SOS] activates kras/zgc:55558/120054052 [KRAS].
- kras/zgc:55558/120054052 [KRAS] activates braf.
- braf binds ywhaqa group (ywhaqa, 120023406 [YWHAB_Q_Z], 120024172 [YWHAB_Q_Z], 120040162 [YWHAB_Q_Z], 120040163 [YWHAB_Q_Z], 120059525 [YWHAB_Q_Z], 120060191 [YWHAB_Q_Z], 120061381 [YWHAB_Q_Z], 120064652 [YWHAB_Q_Z], 120064964 [YWHAB_Q_Z]).
- braf phosphorylates 120042460 [MAP2K1].
- 120042460 [MAP2K1] phosphorylates 120033084 [ERK] group (120033084 [ERK], 120037194 [ERK], 120042809 [ERK], 120052722 [ERK]).
- 120033084 [ERK] group inhibits 120022455 [CIC]/120027525 [CIC]/120041394 [CIC] and 120041338 [GRO] group (120041338 [GRO], 120043449 [GRO], 120046114 [GRO], 120049960 [GRO], 120052451 [GRO], 120052452 [GRO], 120054791 [GRO], 120054792 [GRO], 120063505 [GRO]) by phosphorylation.
- 120033084 [ERK] group phosphorylates 120056959 [ETS1].
- rasa1a/120047874 [RASA1] inhibits kras/zgc:55558/120054052 [KRAS].
- ptpn11a group (ptpn11a, 120025952 [PTPN11], 120059394 [PTPN11], 120060938 [PTPN11]) activates 120032581 [GRB2] group (120032581 [GRB2], 120033929 [GRB2], 120039012 [GRB2], 120066644 [GRB2]).
- 120032581 [GRB2] group activates sos2/120032369 [SOS]/120065085 [SOS].
- ppp2cb group (ppp2cb, 120021292 [PPP2C], 120031974 [PPP2C], 120045080 [PPP2C], 120047858 [PPP2C], 120056940 [PPP2C], 120062526 [PPP2C]) dephosphorylates ksr2/120062809 [KSR2] and braf.
- ksr2/120062809 [KSR2] binds ywhaqa group.
- 120043693 [CNKSR2] group (120043693 [CNKSR2], 120045140 [CNKSR2], 120057485 [CNKSR2], 120057508 [CNKSR2]) activates braf.
- 120053887 [SIAH1]/120066227 [SIAH1] binds tbl1xr1a group (tbl1xr1a, 120020585 [TBL1], 120052532 [TBL1], 120055758 [TBL1], 120058433 [TBL1], 120064094 [TBL1]).
- 120053887 [SIAH1]/120066227 [SIAH1] activates ube2d4 group (ube2d4, ube2d2, 120017683 [UBE2D], 120021492 [UBE2D], 120038401 [UBE2D], 120042705 [UBE2D], 120042709 [UBE2D], 120046584 [UBE2D], 120048159 [UBE2D], 120057308 [UBE2D], 120062368 [UBE2D], 120062451 [UBE2D], 120063241 [UBE2D]).
- 120019433 [FRK]/120024214 [FRK]/120049710 [FRK] phosphorylates dok2.
- src group (src, 120026609 [SRC], 120059156 [SRC], 120064659 [SRC]) phosphorylates dok2.
- 120030607 [TEC] phosphorylates dok2.
- 120030096 [RAC1] group (120030096 [RAC1], 120040646 [RAC1], 120040650 [RAC1], 120046821 [RAC1]) activates 120027722 [TNIK]/120033564 [TNIK]/120050940 [TNIK] and map3k9.
- 120027722 [TNIK]/120033564 [TNIK]/120050940 [TNIK] phosphorylates map3k9 and 120019658 [MAP3K7] group (120019658 [MAP3K7], 120023627 [MAP3K7], 120024287 [MAP3K7], 120059771 [MAP3K7]).
- 120019658 [MAP3K7] group phosphorylates 120039715 [MAP2K7]/120066408 [MAP2K7] and map2k4b group (map2k4b, 120034212 [MAP2K4], 120039974 [MAP2K4], 120046086 [MAP2K4]).
- map2k4b group phosphorylates mapk10 group (mapk10, 120017495 [JNK], 120017496 [JNK], 120021529 [JNK], 120025947 [JNK], 120030103 [JNK], 120046176 [JNK], 120046442 [JNK], 120048203 [JNK]).
- mapk10 group phosphorylates 120020236 [JUN] group (120020236 [JUN], 120026472 [JUN], 120036885 [JUN], 120052552 [JUN], 120054896 [JUN], 120056039 [JUN]).
- 120039715 [MAP2K7]/120066408 [MAP2K7] phosphorylates mapk10 group.
- map3k9 phosphorylates 120039715 [MAP2K7]/120066408 [MAP2K7].
- ppm1ba group (ppm1ba, 120030013 [PPM1B], 120046121 [PPM1B], 120046809 [PPM1B]) inhibits map3k9 and 120019658 [MAP3K7] group by dephosphorylation.
- 120020236 [JUN] group induces expression of 120023676 [BMP4], pfn2l group (pfn2l, pfn4, pfn1, 120047078 [PFN], 120053617 [PFN], 120054607 [PFN], 120055755 [PFN]) and 120019554 [DUSP10]/120024503 [DUSP10].
- 120019554 [DUSP10]/120024503 [DUSP10] inhibits mapk10 group by dephosphorylation.
- 120019676 [MAP3K7IP2]/120024108 [MAP3K7IP2] binds 120019658 [MAP3K7] group.
- 120023676 [BMP4] activates bmpr1bb/bmpr1ba/120044235 [BMPR1B].
- bmpr1bb/bmpr1ba/120044235 [BMPR1B] acts indirectly on mapk12a group (mapk12a, mapk13, 120031745 [P38], 120031746 [P38], 120049930 [P38], 120049931 [P38], 120057678 [P38], 120058796 [P38], 120059107 [P38], 120060612 [P38], 120060986 [P38], 120065006 [P38], 120066420 [P38]).
- mapk12a group phosphorylates atf2.
- atf2 induces expression of 120051672 [DUOX]/120065946 [DUOX].

Genes:
- 120056959: protein c-ets-1-B-like isoform X1 [K02678]
- 120032369: son of sevenless homolog 1-like isoform X1 [K03099]
- sos2 (120060118): son of sevenless homolog 2 [K03099]
- 120065085: son of sevenless homolog 1-like [K03099]
- 120047874: ras GTPase-activating protein 1-like isoform X1 [K04352]
- rasa1a (120063054): ras GTPase-activating protein 1 isoform X1 [K04352]
- 120020248: epidermal growth factor receptor-like isoform X1 [K04361; EC 2.7.10.1]
- 120028154: melanoma receptor tyrosine-protein kinase-like [K04361; EC 2.7.10.1]
- 120051015: melanoma receptor tyrosine-protein kinase-like [K04361; EC 2.7.10.1]
- 120055996: epidermal growth factor receptor-like [K04361; EC 2.7.10.1]
- 120032581: growth factor receptor-bound protein 2-like [K04364]
- 120033929: growth factor receptor-bound protein 2 [K04364]
- 120039012: growth factor receptor-bound protein 2-like isoform X1 [K04364]
- 120066644: growth factor receptor-bound protein 2-like [K04364]
- braf (120050158): serine/threonine-protein kinase B-raf [K04365; EC 2.7.11.1]
- 120042460: dual specificity mitogen-activated protein kinase kinase 1-like [K04368; EC 2.7.12.2]
- 120033084: mitogen-activated protein kinase 1-like [K04371; EC 2.7.11.24]
- 120037194: mitogen-activated protein kinase 1-like [K04371; EC 2.7.11.24]
- 120042809: mitogen-activated protein kinase 1-like [K04371; EC 2.7.11.24]
- 120052722: mitogen-activated protein kinase 1-like [K04371; EC 2.7.11.24]
- 120021292: serine/threonine-protein phosphatase 2A catalytic subunit beta isoform [K04382; EC 3.1.3.16]
- ppp2cb (120026311): serine/threonine-protein phosphatase 2A catalytic subunit beta isoform [K04382; EC 3.1.3.16]
- 120031974: serine/threonine-protein phosphatase 2A catalytic subunit alpha isoform-like [K04382; EC 3.1.3.16]
- 120045080: serine/threonine-protein phosphatase 2A catalytic subunit beta isoform-like [K04382; EC 3.1.3.16]
- 120047858: serine/threonine-protein phosphatase 2A catalytic subunit alpha isoform-like [K04382; EC 3.1.3.16]
- 120056940: serine/threonine-protein phosphatase 2A catalytic subunit alpha isoform-like [K04382; EC 3.1.3.16]
- 120062526: serine/threonine-protein phosphatase 2A catalytic subunit alpha isoform-like [K04382; EC 3.1.3.16]
- 120030096: ras-related C3 botulinum toxin substrate 1 [K04392]
- 120040646: ras-related C3 botulinum toxin substrate 1-like isoform X1 [K04392]
- 120040650: ras-related C3 botulinum toxin substrate 1-like isoform X1 [K04392]
- 120046821: ras-related C3 botulinum toxin substrate 1 [K04392]
- 120019676: TGF-beta-activated kinase 1 and MAP3K7-binding protein 2-like isoform X1 [K04404]
- 120024108: TGF-beta-activated kinase 1 and MAP3K7-binding protein 2-like isoform X1 [K04404]
- map3k9 (120059721): mitogen-activated protein kinase kinase kinase 9 [K04417; EC 2.7.11.25]
- 120019685: mitogen-activated protein kinase kinase kinase 5-like isoform X1 [K04426; EC 2.7.11.25]
- 120024017: mitogen-activated protein kinase kinase kinase 5-like [K04426; EC 2.7.11.25]
- 120031096: mitogen-activated protein kinase kinase kinase 5-like [K04426; EC 2.7.11.25]
- 120048328: mitogen-activated protein kinase kinase kinase 5-like isoform X1 [K04426; EC 2.7.11.25]
- 120019658: mitogen-activated protein kinase kinase kinase 7-like isoform X1 [K04427; EC 2.7.11.25]
- 120023627: mitogen-activated protein kinase kinase kinase 7-like [K04427; EC 2.7.11.25]
- 120024287: mitogen-activated protein kinase kinase kinase 7-like isoform X1 [K04427; EC 2.7.11.25]
- 120059771: mitogen-activated protein kinase kinase kinase 7-like [K04427; EC 2.7.11.25]
- map3k4 (120029587): mitogen-activated protein kinase kinase kinase 4 isoform X1 [K04428; EC 2.7.11.25]
- 120041312: mitogen-activated protein kinase kinase kinase 4-like isoform X1 [K04428; EC 2.7.11.25]
- map2k4b (120029571): dual specificity mitogen-activated protein kinase kinase 4b isoform X1 [K04430; EC 2.7.12.2]
- 120034212: dual specificity mitogen-activated protein kinase kinase 4-like isoform X1 [K04430; EC 2.7.12.2]
- 120039974: dual specificity mitogen-activated protein kinase kinase 4-like isoform X1 [K04430; EC 2.7.12.2]
- 120046086: dual specificity mitogen-activated protein kinase kinase 4-like isoform X1 [K04430; EC 2.7.12.2]
- 120039715: dual specificity mitogen-activated protein kinase kinase 7-like isoform X1 [K04431; EC 2.7.12.2]
- 120066408: dual specificity mitogen-activated protein kinase kinase 7-like isoform X1 [K04431; EC 2.7.12.2]
- 120017495: mitogen-activated protein kinase 8-like isoform X1 [K04440; EC 2.7.11.24]
- 120017496: mitogen-activated protein kinase 8-like [K04440; EC 2.7.11.24]
- 120021529: mitogen-activated protein kinase 9-like isoform X1 [K04440; EC 2.7.11.24]
- 120025947: mitogen-activated protein kinase 10 isoform X1 [K04440; EC 2.7.11.24]
- 120030103: mitogen-activated protein kinase 8-like isoform X1 [K04440; EC 2.7.11.24]
- mapk10 (120044174): mitogen-activated protein kinase 10 isoform X1 [K04440; EC 2.7.11.24]
- 120046176: mitogen-activated protein kinase 8 isoform X1 [K04440; EC 2.7.11.24]
- 120046442: mitogen-activated protein kinase 8-like isoform X1 [K04440; EC 2.7.11.24]
- 120048203: mitogen-activated protein kinase 9-like isoform X1 [K04440; EC 2.7.11.24]
- 120031745: mitogen-activated protein kinase 12-like isoform X1 [K04441; EC 2.7.11.24]
- 120031746: mitogen-activated protein kinase 11-like [K04441; EC 2.7.11.24]
- 120049930: mitogen-activated protein kinase 12-like [K04441; EC 2.7.11.24]
- 120049931: mitogen-activated protein kinase 11-like [K04441; EC 2.7.11.24]
- mapk12a (120054081): mitogen-activated protein kinase 12 isoform X1 [K04441; EC 2.7.11.24]
- 120057678: mitogen-activated protein kinase 14A-like isoform X1 [K04441; EC 2.7.11.24]
- 120058796: mitogen-activated protein kinase 14A-like [K04441; EC 2.7.11.24]
- 120059107: mitogen-activated protein kinase 14A-like isoform X1 [K04441; EC 2.7.11.24]
- mapk13 (120059400): mitogen-activated protein kinase 13 [K04441; EC 2.7.11.24]
- 120060612: mitogen-activated protein kinase 12-like [K04441; EC 2.7.11.24]
- 120060986: mitogen-activated protein kinase 14A isoform X1 [K04441; EC 2.7.11.24]
- 120065006: mitogen-activated protein kinase 14A-like isoform X1 [K04441; EC 2.7.11.24]
- 120066420: mitogen-activated protein kinase 12-like isoform X1 [K04441; EC 2.7.11.24]
- 120020236: transcription factor AP-1-like [K04448]
- 120026472: transcription factor AP-1-like [K04448]
- 120036885: transcription factor AP-1-like [K04448]
- 120052552: transcription factor AP-1-like isoform X1 [K04448]
- 120054896: transcription factor AP-1-like [K04448]
- 120056039: transcription factor AP-1-like [K04448]
- atf2 (120058257): cyclic AMP-dependent transcription factor ATF-2 isoform X1 [K04450]
- 120030013: protein phosphatase 1B-like isoform X1 [K04461; EC 3.1.3.16]
- ppm1ba (120030106): protein phosphatase 1B isoform X1 [K04461; EC 3.1.3.16]
- 120046121: protein phosphatase 1B-like isoform X1 [K04461; EC 3.1.3.16]
- 120046809: protein phosphatase 1B-like isoform X1 [K04461; EC 3.1.3.16]
- 120041338: transducin-like enhancer protein 3-B [K04497]
- 120043449: transducin-like enhancer protein 3-B isoform X1 [K04497]
- 120046114: transducin-like enhancer protein 1 isoform X1 [K04497]
- 120049960: transducin-like enhancer protein 3-B [K04497]
- 120052451: transducin-like enhancer protein 4 isoform X1 [K04497]
- 120052452: transducin-like enhancer protein 1 [K04497]
- 120054791: transducin-like enhancer protein 1 [K04497]
- 120054792: transducin-like enhancer protein 4 isoform X1 [K04497]
- 120063505: transducin-like enhancer protein 1 [K04497]
- 120053887: E3 ubiquitin-protein ligase Siah1-like [K04506; EC 2.3.2.27]
- 120066227: E3 ubiquitin-protein ligase Siah1 isoform X1 [K04506; EC 2.3.2.27]
- 120020585: F-box-like/WD repeat-containing protein TBL1XR1 [K04508]
- 120052532: F-box-like/WD repeat-containing protein TBL1XR1 [K04508]
- tbl1xr1a (120054875): F-box-like/WD repeat-containing protein TBL1XR1a [K04508]
- 120055758: F-box-like/WD repeat-containing protein TBL1XR1 [K04508]
- 120058433: F-box-like/WD repeat-containing protein TBL1X [K04508]
- 120064094: F-box-like/WD repeat-containing protein TBL1X [K04508]
- sod2 (120024531): superoxide dismutase [Mn], mitochondrial [K04564; EC 1.15.1.1]
- 120023676: bone morphogenetic protein 4-like [K04662]
- 120026609: proto-oncogene tyrosine-protein kinase Src-like [K05704; EC 2.7.10.2]
- 120059156: proto-oncogene tyrosine-protein kinase Src [K05704; EC 2.7.10.2]
- src (120060656): proto-oncogene tyrosine-protein kinase Src [K05704; EC 2.7.10.2]
- 120064659: proto-oncogene tyrosine-protein kinase Src-like [K05704; EC 2.7.10.2]
- pfn2l (120020599): profilin 2 like isoform X1 [K05759]
- pfn4 (120023688): profilin-4 [K05759]
- 120047078: profilin-3-like [K05759]
- pfn1 (120049535): profilin-1 isoform X1 [K05759]
- 120053617: profilin-2-like [K05759]
- 120054607: profilin-2-like [K05759]
- 120055755: profilin-2-like [K05759]
- 120048816: SHC-transforming protein 1-like isoform X1 [K06279]
- 120017683: ubiquitin-conjugating enzyme E2 D4-like [K06689; EC 2.3.2.23]
- ube2d4 (120020873): ubiquitin-conjugating enzyme E2 D4 isoform X1 [K06689; EC 2.3.2.23]
- 120021492: ubiquitin-conjugating enzyme E2 D2 isoform X1 [K06689; EC 2.3.2.23]
- 120038401: ubiquitin-conjugating enzyme E2 D2-like isoform X1 [K06689; EC 2.3.2.23]
- 120042705: ubiquitin-conjugating enzyme E2 D4-like [K06689; EC 2.3.2.23]
- 120042709: ubiquitin-conjugating enzyme E2 D4-like [K06689; EC 2.3.2.23]
- 120046584: ubiquitin-conjugating enzyme E2 D4-like [K06689; EC 2.3.2.23]
- ube2d2 (120047964): ubiquitin-conjugating enzyme E2 D2 [K06689; EC 2.3.2.23]
- 120048159: ubiquitin-conjugating enzyme E2 D2-like [K06689; EC 2.3.2.23]
- 120057308: ubiquitin-conjugating enzyme E2 D2 [K06689; EC 2.3.2.23]
- 120062368: ubiquitin-conjugating enzyme E2 D2-like isoform X1 [K06689; EC 2.3.2.23]
- 120062451: ubiquitin-conjugating enzyme E2 D2 isoform X1 [K06689; EC 2.3.2.23]
- 120063241: ubiquitin-conjugating enzyme E2 D4 isoform X1 [K06689; EC 2.3.2.23]
- 120025952: tyrosine-protein phosphatase non-receptor type 11-like [K07293; EC 3.1.3.48]
- ptpn11a (120044964): tyrosine-protein phosphatase non-receptor type 11 isoform X1 [K07293; EC 3.1.3.48]
- 120059394: tyrosine-protein phosphatase non-receptor type 11-like isoform X1 [K07293; EC 3.1.3.48]
- 120060938: tyrosine-protein phosphatase non-receptor type 11-like isoform X1 [K07293; EC 3.1.3.48]
- 120030607: LOW QUALITY PROTEIN: tyrosine-protein kinase Tec-like [K07364; EC 2.7.10.2]
- zgc:55558 (120043786): zgc:55558 [K07827]
- 120054052: GTPase KRas isoform X1 [K07827]
- kras (120066403): GTPase KRas isoform X1 [K07827]
- 120024935: ubiquitin carboxyl-terminal hydrolase CYLD-like isoform X1 [K08601; EC 3.4.19.12]
- 120024945: ubiquitin carboxyl-terminal hydrolase CYLD-like [K08601; EC 3.4.19.12]
- cyld3 (120030342): ubiquitin carboxyl-terminal hydrolase CYLD [K08601; EC 3.4.19.12]
- 120047954: ubiquitin carboxyl-terminal hydrolase CYLD-like isoform X1 [K08601; EC 3.4.19.12]
- cyldl (120054973): ubiquitin carboxyl-terminal hydrolase CYLD [K08601; EC 3.4.19.12]
- 120027722: traf2 and NCK-interacting protein kinase-like [K08840; EC 2.7.11.1]
- 120033564: traf2 and NCK-interacting protein kinase-like [K08840; EC 2.7.11.1]
- 120050940: traf2 and NCK-interacting protein kinase-like [K08840; EC 2.7.11.1]
- 120019433: tyrosine-protein kinase SRK2-like [K08892; EC 2.7.10.2]
- 120024214: tyrosine-protein kinase SRK2-like [K08892; EC 2.7.10.2]
- 120049710: tyrosine-protein kinase SRK2-like [K08892; EC 2.7.10.2]
- 120051672: dual oxidase 2-like [K13411; EC 1.6.3.1, 1.11.1.-]
- 120065946: dual oxidase 2-like [K13411; EC 1.6.3.1, 1.11.1.-]
- bmpr1bb (120026464): bone morphogenetic protein receptor, type IBb [K13578; EC 2.7.11.30]
- bmpr1ba (120041793): bone morphogenetic protein receptor type-1B [K13578; EC 2.7.11.30]
- 120044235: bone morphogenetic protein receptor type-1B-like [K13578; EC 2.7.11.30]
- 120032565: exportin-1-like [K14290]
- 120046855: exportin-1 isoform X1 [K14290]
- xpo1a (120065511): exportin-1 [K14290]
- ywhaqa (120019621): tyrosine 3-monooxygenase/tryptophan 5-monooxygenase activation protein, theta polypeptide a [K16197]
- 120023406: 14-3-3 protein beta/alpha-1-like [K16197]
- 120024172: 14-3-3 protein zeta [K16197]
- 120040162: 14-3-3 protein beta/alpha-A-like [K16197]
- 120040163: 14-3-3 protein beta/alpha-A-like [K16197]
- 120059525: 14-3-3 protein beta/alpha-2-like [K16197]
- 120060191: 14-3-3 protein zeta-like [K16197]
- 120061381: 14-3-3 protein beta/alpha-2 [K16197]
- 120064652: 14-3-3 protein beta/alpha-1 [K16197]
- 120064964: 14-3-3 protein beta/alpha-1-like [K16197]
- 120043693: connector enhancer of kinase suppressor of ras 2-like [K17536]
- 120045140: connector enhancer of kinase suppressor of ras 2-like [K17536]
- 120057485: LOW QUALITY PROTEIN: connector enhancer of kinase suppressor of ras 2-like [K17536]
- 120057508: connector enhancer of kinase suppressor of ras 2-like [K17536]
- ksr2 (120055312): LOW QUALITY PROTEIN: kinase suppressor of Ras 2 [K18529; EC 2.7.11.1]
- 120062809: LOW QUALITY PROTEIN: kinase suppressor of Ras 2-like [K18529; EC 2.7.11.1]
- 120019554: dual specificity protein phosphatase 10-like [K20216; EC 3.1.3.16, 3.1.3.48]
- 120024503: dual specificity protein phosphatase 10-like [K20216; EC 3.1.3.16, 3.1.3.48]
- 120022455: protein capicua homolog isoform X1 [K20225]
- 120027525: protein capicua homolog isoform X1 [K20225]
- 120041394: protein capicua homolog [K20225]
- dok2 (120044862): docking protein 2 [K20234]

The pathway described above: MAPK signaling pathway - fly - Salvelinus namaycush (lake trout)
KEGG pathway snh04013
Class: Environmental Information Processing > Signal transduction
